L-threonine biosynthesis in Protaetiibacter intestinalis

Class: Amino-acid biosynthesis. Proteins placed by automatic annotation (unreviewed entries).

Sub-pathway: L-threonine from L-aspartate
Step 1 of 5: aspartate kinase (EC 2.7.2.4). Genes: D7I47_08170 (A0A387B8S2)
  L-aspartate + ATP = 4-phospho-L-aspartate + ADP [RHEA:23776]
Step 2 of 5: aspartate-semialdehyde dehydrogenase (EC 1.2.1.11). Genes: asd (D7I47_08190, A0A387BAS6)
  L-aspartate 4-semialdehyde + phosphate + NADP(+) = 4-phospho-L-aspartate + NADPH + H(+) [RHEA:24284]
Step 3 of 5: homoserine dehydrogenase (EC 1.1.1.3). Genes: D7I47_11320 (A0A387BJS5)
  L-homoserine + NAD(+) = L-aspartate 4-semialdehyde + NADH + H(+) [RHEA:15757]
  L-homoserine + NADP(+) = L-aspartate 4-semialdehyde + NADPH + H(+) [RHEA:15761]
Step 4 of 5: homoserine kinase (EC 2.7.1.39). Genes: thrB (D7I47_11330, A0A387B588)
  L-homoserine + ATP = O-phospho-L-homoserine + ADP + H(+) [RHEA:13985]
Step 5 of 5: threonine synthase (EC 4.2.3.1). Genes: D7I47_11325 (A0A387BA66)
  O-phospho-L-homoserine + H2O = L-threonine + phosphate [RHEA:10840]
